(S)-3-hydroxy-3-methylglutaryl-CoA degradation in Pararobbsia alpina

Class: Metabolic intermediate metabolism. Proteins placed by automatic annotation (unreviewed entries).

Sub-pathway: acetoacetate from (S)-3-hydroxy-3-methylglutaryl-CoA
Step 1 of 1: hydroxymethylglutaryl-CoA lyase (EC 4.1.3.4). Genes: liuE (LMG28138_02709, A0A6S7B601)
  (3S)-3-hydroxy-3-methylglutaryl-CoA = acetoacetate + acetyl-CoA [RHEA:24404]
